Target: Zup1
Organism: Rattus norvegicus (translated from human by orthology)
Evidence: text mining, prediction, high-throughput screens or automatic expansion of pathway diagrams; not curated as such by hand
Identifier: Q5U2S3
Protein name: Zinc finger-containing ubiquitin peptidase 1

Text-mined or predicted regulation:
- Transcription factors without a cited paper, each regulates transcription of Zup1: A0A8I5ZMQ8, A6IHU9, Ets1, Gata2 [PAZAR, DoRothEA confidence D]; Snapc4 [ReMap, DoRothEA confidence D]